RNA biosynthesis > transcriptional regulation > Homeobox  transcription factor superfamily > transcription factor (BEL)
Solanum lycopersicum, MapMan bin assignment (PLAZA 5.0)

Identifier: 15.5.3.5
Parent bin: RNA biosynthesis > transcriptional regulation > Homeobox  transcription factor superfamily

Genes assigned to this bin (14):
BL2, BL3, LOC100191116, LOC101243647, LOC101244699, LOC101245390, LOC101261811, LOC543694, Solyc02g065490.4, Solyc04g079830.2, Solyc04g080780.2, Solyc10g086640.3, Solyc11g068950.3, Solyc11g069890.3
